AMP biosynthesis via de novo pathway in Periophthalmus magnuspinnatus

Class: Purine metabolism. Proteins placed by automatic annotation (unreviewed entries).

Sub-pathway: AMP from IMP
Step 1 of 2: adenylosuccinate synthase (EC 6.3.4.4). Genes: ENSPMGG00000011389.1 (A0A3B4AAW3), ENSPMGG00000011578.1 (A0A3B4ABM1), ENSPMGG00000022414.1 (A0A3B4BGZ0)
  IMP + L-aspartate + GTP = N(6)-(1,2-dicarboxyethyl)-AMP + GDP + phosphate + 2 H(+) [RHEA:15753]
Step 2 of 2: adenylosuccinate lyase (EC 4.3.2.2). Genes: ENSPMGG00000011849.1 (A0A3B4ACN1)
  (2S)-2-[5-amino-1-(5-phospho-beta-D-ribosyl)imidazole-4-carboxamido]succinate = 5-amino-1-(5-phospho-beta-D-ribosyl)imidazole-4-carboxamide + fumarate [RHEA:23920]
  N(6)-(1,2-dicarboxyethyl)-AMP = fumarate + AMP [RHEA:16853]
